Glycine, serine and threonine metabolism - Candidatus Nitrosoglobus terrae
KEGG pathway ntt00260
Organism: Candidatus Nitrosoglobus terrae (Prokaryotes > Bacteria > other Gammaproteobacteria > Nitrosoglobus)
Projected from a reference pathway through KEGG orthologs, so not all of it need apply to this organism.
Class: Metabolism > Amino acid metabolism

## Serine biosynthesis, glycerate-3P => serine (module M00020, complete in this genome)
Step 1: 3-Phospho-D-glycerate <=> 3-Phosphonooxypyruvate. 3-Phospho-D-glycerate + NAD+ <=> 3-Phosphonooxypyruvate + NADH + H+ (R01513, EC 1.1.1.95). Catalysed by D-3-phosphoglycerate dehydrogenase / 2-oxoglutarate reductase: TAO_0865.
Step 2: 3-Phosphonooxypyruvate <=> O-Phospho-L-serine. O-Phospho-L-serine + 2-Oxoglutarate <=> 3-Phosphonooxypyruvate + L-Glutamate (R04173, EC 2.6.1.52). Catalysed by phosphoserine aminotransferase: TAO_0864.
Step 3: O-Phospho-L-serine => L-Serine. O-Phospho-L-serine + H2O <=> L-Serine + Orthophosphate (R00582, EC 3.1.3.3). Catalysed by phosphoserine phosphatase: TAO_1523.

## Glycine cleavage system (module M00621, complete in this genome)
Step 1: Glycine + Lipoylprotein <=> [Protein]-S8-aminomethyldihydrolipoyllysine + CO2 (R03425, EC 1.4.4.2). Catalysed by glycine cleavage system P protein (glycine dehydrogenase) subunit 1: TAO_1404; glycine cleavage system P protein (glycine dehydrogenase) subunit 2: TAO_0424.
Step 2: [Protein]-S8-aminomethyldihydrolipoyllysine + Tetrahydrofolate <=> Dihydrolipoylprotein + 5,10-Methylenetetrahydrofolate + Ammonia (R04125, EC 2.1.2.10). Catalysed by glycine cleavage system T protein (aminomethyltransferase): TAO_1819.
Step 3: Dihydrolipoylprotein => Lipoylprotein. Dihydrolipoylprotein + NAD+ <=> Lipoylprotein + NADH + H+ (R03815, EC 1.8.1.4). Catalysed by dihydrolipoyl dehydrogenase: TAO_1275, TAO_1319.
Step 4: From the substrate of step 2: Glycine + Tetrahydrofolate => Ammonia + 5,10-Methylenetetrahydrofolate. Glycine + Tetrahydrofolate + NAD+ <=> 5,10-Methylenetetrahydrofolate + Ammonia + CO2 + NADH + H+ (R01221, EC 1.4.1.27). Catalysed by glycine cleavage system P protein (glycine dehydrogenase) subunit 1: TAO_1404; glycine cleavage system P protein (glycine dehydrogenase) subunit 2: TAO_0424; dihydrolipoyl dehydrogenase: TAO_1275, TAO_1319; glycine cleavage system T protein (aminomethyltransferase): TAO_1819; glycine cleavage system H protein: TAO_1405.

## Threonine biosynthesis, aspartate => homoserine => threonine (module M00018, partly present)
Step 1: L-Aspartate => 4-Phospho-L-aspartate. ATP + L-Aspartate <=> ADP + 4-Phospho-L-aspartate (R00480, EC 2.7.2.4). Catalysed by aspartate kinase: TAO_1390.
Step 2: 4-Phospho-L-aspartate => L-Aspartate 4-semialdehyde. L-Aspartate 4-semialdehyde + Orthophosphate + NADP+ <=> 4-Phospho-L-aspartate + NADPH + H+ (R02291, EC 1.2.1.11). Catalysed by aspartate-semialdehyde dehydrogenase: TAO_1380.
Step 3: L-Aspartate 4-semialdehyde <=> L-Homoserine. L-Homoserine + NAD+ <=> L-Aspartate 4-semialdehyde + NADH + H+ (R01773, EC 1.1.1.3). Catalysed by homoserine dehydrogenase: TAO_1478. Alternatively: L-Homoserine + NADP+ <=> L-Aspartate 4-semialdehyde + NADPH + H+ (R01775, EC 1.1.1.3). Catalysed by homoserine dehydrogenase: TAO_1478.
Step 4: L-Homoserine => O-Phospho-L-homoserine. Reaction R01771. No gene is listed for this step.
Step 5: O-Phospho-L-homoserine => L-Threonine. O-Phospho-L-homoserine + H2O <=> L-Threonine + Orthophosphate (R01466, EC 4.2.3.1). Catalysed by threonine synthase: TAO_1477.

## Further reactions
- Glycine <=> L-Serine. 5,10-Methylenetetrahydrofolate + Glycine + H2O <=> Tetrahydrofolate + L-Serine (R00945, EC 2.1.2.1). Catalysed by glycine hydroxymethyltransferase: TAO_0735.
- L-Serine => Pyruvate. L-Serine <=> Pyruvate + Ammonia (R00220, EC 4.3.1.19). Catalysed by threonine dehydratase: TAO_0529.
- Glycine <=> Glyoxylate. Glycine + 2-Oxoglutarate <=> Glyoxylate + L-Glutamate (R00372, EC 2.6.1.44). Catalysed by alanine-glyoxylate transaminase / serine-glyoxylate transaminase / serine-pyruvate transaminase: TAO_1292.
- L-Threonine => 2-Oxobutanoate. L-Threonine <=> 2-Oxobutanoate + Ammonia (R00996, EC 4.3.1.19). Catalysed by threonine dehydratase: TAO_0529.
- L-Serine <=> Hydroxypyruvate. L-Serine + Pyruvate <=> Hydroxypyruvate + L-Alanine (R00585, EC 2.6.1.51). Catalysed by alanine-glyoxylate transaminase / serine-glyoxylate transaminase / serine-pyruvate transaminase: TAO_1292.
- L-Serine <=> Glycine. L-Serine + Glyoxylate <=> Hydroxypyruvate + Glycine (R00588, EC 2.6.1.45). Catalysed by alanine-glyoxylate transaminase / serine-glyoxylate transaminase / serine-pyruvate transaminase: TAO_1292.
- L-Serine => Phosphatidylserine. CDP-diacylglycerol + L-Serine <=> CMP + Phosphatidylserine (R01800, EC 2.7.8.8). Catalysed by CDP-diacylglycerol---serine O-phosphatidyltransferase: TAO_1527.
- L-Serine => L-Tryptophan. L-Serine + Indoleglycerol phosphate <=> L-Tryptophan + D-Glyceraldehyde 3-phosphate + H2O (R02722, EC 4.2.1.20). Catalysed by tryptophan synthase alpha chain: TAO_1374; tryptophan synthase beta chain: TAO_1375.
- D-Glycerate <=> Hydroxypyruvate. D-Glycerate + NAD+ <=> Hydroxypyruvate + NADH + H+ (R01388, EC 1.1.1.29). Catalysed by glycerate dehydrogenase: TAO_0731.
- D-Glycerate => 3-Phospho-D-glycerate. ATP + D-Glycerate <=> ADP + 3-Phospho-D-glycerate (R01514, EC 2.7.1.31). Catalysed by D-glycerate 3-kinase: TAO_1293.
- 2-Phospho-D-glycerate <=> 3-Phospho-D-glycerate (R01518, EC 5.4.2.11). Catalysed by 2,3-bisphosphoglycerate-dependent phosphoglycerate mutase: TAO_1124.

## Modules complete in this genome
- Serine biosynthesis, glycerate-3P => serine (M00020)
- Glycine cleavage system (M00621)
